Malonyl-CoA biosynthesis in Paracandidimonas soli

Class: Lipid metabolism. Proteins placed by automatic annotation (unreviewed entries).

Sub-pathway: malonyl-CoA from acetyl-CoA
Step 1 of 1: biotin carboxylase (EC 6.3.4.14). Genes: EV686_105211 (A0A4R3V469)
  N(6)-biotinyl-L-lysyl-[protein] + hydrogencarbonate + ATP = N(6)-carboxybiotinyl-L-lysyl-[protein] + ADP + phosphate + H(+) [RHEA:13501]
Step 1 of 1: acetyl-CoA carboxytransferase (EC 2.1.3.15). Genes: accA (EV686_10963, A0A4R3UUE5), accD (EV686_104199, A0A4R3V5L7)
  N(6)-carboxybiotinyl-L-lysyl-[protein] + acetyl-CoA = N(6)-biotinyl-L-lysyl-[protein] + malonyl-CoA [RHEA:54728]
